Aminoacyl-tRNA synthetases in Aulosira laxa NIES-50

Genome GCA_002368055.1 (Cyanobacteriota); 23 of 26 orthologous groups present.

- AlaS, Alanyl-tRNA synthetase (COG0013; EC 6.1.1.7): NIES50_06160 (BAZ72067.1, 880 aa)
- AsnS, Aspartyl/asparaginyl-tRNA synthetase (COG0017; EC 6.1.1.22): NIES50_34410 (BAZ74862.1, 463 aa)
- ArgS, Arginyl-tRNA synthetase (COG0018; EC 6.1.1.19): NIES50_14070 (BAZ72850.1, 319 aa), NIES50_51060 (BAZ76508.1, 588 aa)
- AspS, Aspartyl-tRNA synthetase (COG0173; EC 6.1.1.12): NIES50_45780 (BAZ75981.1, 595 aa)
- CysS, Cysteinyl-tRNA synthetase (COG0215; EC 6.1.1.16): NIES50_32930 (BAZ74714.1, 486 aa)
- GatA, Asp-tRNAAsn/Glu-tRNAGln amidotransferase A subunit or related amidase (COG0154; EC 6.3.5.7): NIES50_07470 (BAZ72194.1, 457 aa), NIES50_17730 (BAZ73212.1, 488 aa), NIES50_21210 (BAZ73556.1, 472 aa), NIES50_42670 (BAZ75678.1, 501 aa)
- GatB, Asp-tRNAAsn/Glu-tRNAGln amidotransferase B subunit (COG0064): NIES50_18540 (BAZ73290.1, 491 aa)
- GatC, Asp-tRNAAsn/Glu-tRNAGln amidotransferase C subunit (COG0721): NIES50_00880 (BAZ71545.1, 96 aa)
- GlyS, Glycyl-tRNA synthetase beta subunit (COG0751; EC 6.1.1.14): NIES50_42540 (BAZ75665.1, 716 aa)
- GlyQ, Glycyl-tRNA synthetase alpha subunit (COG0752; EC 6.1.1.14): NIES50_06490 (BAZ72096.1, 292 aa)
- HisS, Histidyl-tRNA synthetase (COG0124; EC 6.1.1.21): NIES50_59950 (BAZ77366.1, 462 aa)
- IleS, Isoleucyl-tRNA synthetase (COG0060; EC 6.1.1.5): NIES50_03750 (BAZ71828.1, 960 aa)
- LeuS, Leucyl-tRNA synthetase (COG0495; EC 6.1.1.4): NIES50_30930 (BAZ74518.1, 875 aa), NIES50_69160 (BAZ78283.1, 586 aa)
- LysU, Lysyl-tRNA synthetase (class II) (COG1190; EC 6.1.1.6): NIES50_24660 (BAZ73899.1, 508 aa)
- MetG, Methionyl-tRNA synthetase (COG0143; EC 6.1.1.10): NIES50_08940 (BAZ72340.1, 533 aa)
- PheS, Phenylalanyl-tRNA synthetase alpha subunit (COG0016; EC 6.1.1.20): NIES50_39110 (BAZ75329.1, 330 aa)
- PheT, Phenylalanyl-tRNA synthetase beta subunit (COG0072; EC 6.1.1.20): NIES50_12680 (BAZ72714.1, 811 aa)
- ProS, Prolyl-tRNA synthetase (COG0442; EC 6.1.1.15): NIES50_36900 (BAZ75110.1, 601 aa)
- SerS, Seryl-tRNA synthetase (COG0172; EC 6.1.1.11): NIES50_09850 (BAZ72431.1, 440 aa)
- TrpS, Tryptophanyl-tRNA synthetase (COG0180; EC 6.1.1.2): NIES50_03770 (BAZ71830.1, 336 aa)
- TyrS, Tyrosyl-tRNA synthetase (COG0162; EC 6.1.1.1): NIES50_63740 (BAZ77743.1, 418 aa)
- ThrS, Threonyl-tRNA synthetase (COG0441; EC 6.1.1.3): NIES50_14630 (BAZ72906.1, 609 aa)
- ValS, Valyl-tRNA synthetase (COG0525; EC 6.1.1.9): NIES50_65440 (BAZ77911.1, 1002 aa)
Not found in this genome: GRS1 (COG0423), LysS (COG1384), SepRS (COG2024)
